Organism: Dysosmobacter welbionis. Proteins placed by automatic annotation (unreviewed entries).

Sub-pathway: propanoate from L-threonine
Step 1 of 4: threonine ammonia-lyase (EC 4.3.1.19). Genes: ilvA (EIO64_06640, A0A4D7AX35)
  L-threonine = 2-oxobutanoate + NH4(+) [RHEA:22108]

Pathway: L-threonine degradation via propanoate pathway (amino-acid degradation) in Dysosmobacter welbionis.
